D-Amino acid metabolism - Mycobacterium marinum M
KEGG pathway mmi00470
Organism: Mycobacterium marinum M (Prokaryotes > Bacteria > Actinomycetota > Mycobacterium)
Projected from a reference pathway through KEGG orthologs, so not all of it need apply to this organism.
Class: Metabolism > Metabolism of other amino acids

Reactions:
  cis-4-Hydroxy-D-proline => 1-Pyrroline-4-hydroxy-2-carboxylate. cis-4-Hydroxy-D-proline + Oxygen <=> 1-Pyrroline-4-hydroxy-2-carboxylate + Hydrogen peroxide (R04221, EC 1.4.3.3). Catalysed by D-amino-acid oxidase: MMAR_1462, aao_1 (MMAR_2477), aao (MMAR_2801).
  D-Ornithine => 5-Amino-2-oxopentanoic acid. D-Ornithine + H2O + Oxygen <=> 5-Amino-2-oxopentanoic acid + Ammonia + Hydrogen peroxide (R02457, EC 1.4.3.3). Catalysed by D-amino-acid oxidase: MMAR_1462, aao_1, aao.
  D-Arginine => 5-Guanidino-2-oxopentanoate. D-Arginine + H2O + Oxygen <=> 5-Guanidino-2-oxopentanoate + Ammonia + Hydrogen peroxide (R02923, EC 1.4.3.3). Catalysed by D-amino-acid oxidase: MMAR_1462, aao_1, aao.
  L-Alanine <=> D-Alanine (R00401, EC 5.1.1.1). Catalysed by alanine racemase: alr (MMAR_1119).
  D-Alanine => D-Alanyl-D-alanine. ATP + 2 D-Alanine <=> ADP + Orthophosphate + D-Alanyl-D-alanine (R01150, EC 6.3.2.4). Catalysed by D-alanine-D-alanine ligase: ddlA (MMAR_1733).
  D-Glutamine => D-Glutamate. D-Glutamine + H2O <=> D-Glutamate + Ammonia (R01579, EC 3.5.1.2). Catalysed by glutaminase: glsA (MMAR_1548); phosphoribosylformylglycinamidine synthase subunit PurQ / glutaminase: purQ (MMAR_4897).
  D-Glutamate => UDP-N-acetylmuramoyl-L-alanyl-D-glutamate. ATP + UDP-N-acetylmuramoyl-L-alanine + D-Glutamate <=> ADP + Orthophosphate + UDP-N-acetylmuramoyl-L-alanyl-D-glutamate (R02783, EC 6.3.2.9). Catalysed by UDP-N-acetylmuramoylalanine--D-glutamate ligase: murD (MMAR_3195).
  L-Glutamate <=> D-Glutamate (R00260, EC 5.1.1.3). Catalysed by glutamate racemase: murI (MMAR_4058).
  D-Cysteine => Pyruvate. D-Cysteine + H2O <=> Hydrogen sulfide + Ammonia + Pyruvate (R01874, EC 4.4.1.15). Catalysed by D-cysteine desulfhydrase: MMAR_2945.
  D-Proline => 1-Pyrroline-2-carboxylate. D-Proline + Oxygen <=> 1-Pyrroline-2-carboxylate + Hydrogen peroxide (R02894, EC 1.4.3.3). Catalysed by D-amino-acid oxidase: MMAR_1462, aao_1, aao.
  LL-2,6-Diaminoheptanedioate <=> meso-2,6-Diaminoheptanedioate (R02735, EC 5.1.1.7). Catalysed by diaminopimelate epimerase: dapF (MMAR_1987).
  meso-2,6-Diaminoheptanedioate => L-Lysine. meso-2,6-Diaminoheptanedioate <=> L-Lysine + CO2 (R00451, EC 4.1.1.20). Catalysed by diaminopimelate decarboxylase: lysA (MMAR_4104).
